Pathway: Taurine and hypotaurine metabolism - Syntrophotalea carbinolica
KEGG pathway pca00430
Organism: Syntrophotalea carbinolica (Prokaryotes > Bacteria > Thermodesulfobacteriota > Syntrophotalea)
Derived from the reference map by orthology, which does not show that the pathway is active here.
Class: Metabolism > Metabolism of other amino acids

Phosphate acetyltransferase-acetate kinase pathway, acetyl-CoA => acetate (module M00579, complete in this genome):
(1) Acetyl-CoA <=> Acetyl phosphate. Acetyl-CoA + Orthophosphate <=> CoA + Acetyl phosphate (R00230, EC 2.3.1.8). Catalysed by phosphate acetyltransferase: pta-1 (Pcar_2542), pta-2 (Pcar_2850).
(2) Acetyl phosphate <=> Acetate. ATP + Acetate <=> ADP + Acetyl phosphate (R00315, EC 2.7.2.1). Catalysed by acetate kinase: ackA-2 (Pcar_0557), Pcar_2427, ackA-1 (Pcar_2543).

Further reactions:
L-Glutamate => 2-Oxoglutarate. L-Glutamate + NAD+ + H2O <=> 2-Oxoglutarate + Ammonia + NADH + H+ (R00243, EC 1.4.1.2). Catalysed by glutamate dehydrogenase: gdhC (Pcar_1831).
L-Alanine <=> Pyruvate. L-Alanine + NAD+ + H2O <=> Pyruvate + Ammonia + NADH + H+ (R00396, EC 1.4.1.1). Catalysed by alanine dehydrogenase: ald (Pcar_0416).

Modules complete in this genome:
Phosphate acetyltransferase-acetate kinase pathway, acetyl-CoA => acetate (M00579)
